One subsystem of EMBL GEMs Desulfurispirillum indicum S5, a genome-scale metabolic model of Desulfurispirillum indicum S5: 6 reactions and 6 genes.
The model file names no subsystems; reactions are grouped by the subsystem or pathway that their identifiers have in BiGG, VMH, KEGG or MetaCyc, so a group may be only a fragment of its pathway.

1. Imidazoleglycerol phosphate dehydratase, EC 4.2.1.19
   D-erythro-1-(Imidazol-4-yl)glycerol 3-phosphate + H+ → H2O + 3-(Imidazol-4-yl)-2-oxopropyl phosphate  (cytosol)
   Genes: WP_013506484.1

2. Histidinol phosphate transaminase, EC 2.6.1.9
   L-Glutamate + 3-(Imidazol-4-yl)-2-oxopropyl phosphate → 2-Oxoglutarate + H+ + L-Histidinol phosphate  (cytosol)
   Genes: WP_013505354.1 or WP_013506483.1

3. Methylmalonate semialdehyde dehydrogenase  acylating
   CoA + NAD+ + S Methylmalonate semialdehyde → CO2 + NADH + Propanoyl-CoA  (cytosol)

4. Ornithine carbamoyltransferase, EC 2.1.3.3
   Carbamoyl phosphate + L Ornithine ⇌ L-Citrulline + H+ + Phosphate  (cytosol)
   Genes: WP_013506507.1

5. Phosphoribosyl AMP cyclohydrolase, EC 3.5.4.19
   H+ + H2O + 1-(5-Phosphoribosyl)-AMP → 1-(5-Phosphoribosyl)-5-[(5-phosphoribosylamino)methylideneamino]imidazole-4-carboxamide  (cytosol)
   Genes: WP_013506109.1

6. Tryptophanase  L cysteine, EC 4.4.1.1, 4.4.1.28, 4.4.1.8
   L-Cysteine + H2O → H+ + Hydrogen sulfide + Ammonium + Pyruvate  (cytosol)
   Genes: WP_013506737.1

Genes: WP_013505354.1, WP_013506483.1, WP_013506484.1, WP_013506507.1, WP_013506109.1, WP_013506737.1

Subsystem: Amino acids and related molecules